KDO(2)-lipid A biosynthesis in Emcibacter nanhaiensis

Class: Glycolipid biosynthesis. Proteins placed by automatic annotation (unreviewed entries).

Other members. Genes: acpP (FIV46_02405, A0A501PTB9)
